Tricarboxylic acid cycle in Tenacibaculum soleae

Class: Carbohydrate metabolism. Proteins placed by automatic annotation (unreviewed entries).

Sub-pathway: (S)-malate from fumarate
Step 1 of 1: fumarate hydratase (EC 4.2.1.2). Genes: fumC (BA195_13295, A0A1B9XWM0)
  (S)-malate = fumarate + H2O [RHEA:12460]

Sub-pathway: isocitrate from oxaloacetate
Step 1 of 2: citrate synthase (unknown stereospecificity) (EC 2.3.3.16); citrate (Si)-synthase (EC 2.3.3.1). Genes: BA195_06210 (A0A1B9Y394)
  oxaloacetate + acetyl-CoA + H2O = citrate + CoA + H(+) [RHEA:16845]
Step 2 of 2: aconitate hydratase (EC 4.2.1.3). Genes: BA195_11425 (A0A1B9XXD9)
  citrate = D-threo-isocitrate [RHEA:10336]

Sub-pathway: succinate from succinyl-CoA (ligase route)
Step 1 of 1: succinate--CoA ligase (ADP-forming) (EC 6.2.1.5); succinate--CoA ligase (GDP-forming) (EC 6.2.1.4). Genes: sucD (BA195_11920, A0A1B9XXN9), sucC (BA195_08215, A0A1B9XZI7)
  succinate + ATP + CoA = succinyl-CoA + ADP + phosphate [RHEA:17661]
  GTP + succinate + CoA = succinyl-CoA + GDP + phosphate [RHEA:22120]
